Organism: Daucus carota
Source: MapMan bin assignment (PLAZA 5.0)

Subgroup 1 (4):
DCAR_026052, DCAR_020327, DCAR_020332, DCAR_016564

Subgroup 2 (13):
DCAR_030926, DCAR_015660, DCAR_030937, DCAR_001752, DCAR_006285, DCAR_002189, DCAR_030922, DCAR_030930, DCAR_022972, DCAR_023921, DCAR_030927, DCAR_029869, DCAR_030932

MapMan bin: RNA biosynthesis > transcriptional regulation > NIN-like  transcription factor superfamily
Identifier: 15.5.6
Parent bin: RNA biosynthesis > transcriptional regulation
Child terms with annotated genes: RNA biosynthesis > transcriptional regulation > NIN-like  transcription factor superfamily > transcription factor (RKD) (4); RNA biosynthesis > transcriptional regulation > NIN-like  transcription factor superfamily > transcription factor (NLP) (13)
